Synthesis of DNA

Organism: Triticum timopheevii subsp. timopheevii
Source: Plant Reactome R-TTI-9675868; GO: DNA replication (GO:0006260)

Inferred computationally, by protein orthology, from the curated rice pathway; names of forms and residue numbers follow that pathway's proteins.

Parent pathway: S phase
Sub-pathways:
- DNA replication Initiation (followed by: DNA strand Elongation)
- DNA strand Elongation (followed by: Maturation)
- Maturation

Members (sub-pathways included) (79): Tritim_EIv0.3_0008410, Tritim_EIv0.3_0020150, Tritim_EIv0.3_0022350, Tritim_EIv0.3_0029930, Tritim_EIv0.3_0032070, Tritim_EIv0.3_0041450, Tritim_EIv0.3_0061520, Tritim_EIv0.3_0064530, Tritim_EIv0.3_0068030, Tritim_EIv0.3_0077980, Tritim_EIv0.3_0080710, Tritim_EIv0.3_0085680, Tritim_EIv0.3_0116450, Tritim_EIv0.3_0119790, Tritim_EIv0.3_0126290, Tritim_EIv0.3_0144520, Tritim_EIv0.3_0148240, Tritim_EIv0.3_0152230, Tritim_EIv0.3_0162440, Tritim_EIv0.3_0165330, Tritim_EIv0.3_0171960, Tritim_EIv0.3_0253210, Tritim_EIv0.3_0269710, Tritim_EIv0.3_0276640, Tritim_EIv0.3_0283230, Tritim_EIv0.3_0286570, Tritim_EIv0.3_0385670, Tritim_EIv0.3_0401690, Tritim_EIv0.3_0409080, Tritim_EIv0.3_0416250, Tritim_EIv0.3_0419230, Tritim_EIv0.3_0478380, Tritim_EIv0.3_0482670, Tritim_EIv0.3_0501720, Tritim_EIv0.3_0527600, Tritim_EIv0.3_0537820, Tritim_EIv0.3_0537830, Tritim_EIv0.3_0542200, Tritim_EIv0.3_0583010, Tritim_EIv0.3_0602750, Tritim_EIv0.3_0630150, Tritim_EIv0.3_0640280, Tritim_EIv0.3_0640300, Tritim_EIv0.3_0645490, Tritim_EIv0.3_0703730, Tritim_EIv0.3_0710420, Tritim_EIv0.3_0842170, Tritim_EIv0.3_0848040, Tritim_EIv0.3_0897190, Tritim_EIv0.3_0934160, Tritim_EIv0.3_0941470, Tritim_EIv0.3_0949490, Tritim_EIv0.3_0981990, Tritim_EIv0.3_1006340, Tritim_EIv0.3_1018280, Tritim_EIv0.3_1056160, Tritim_EIv0.3_1057540, Tritim_EIv0.3_1065290, Tritim_EIv0.3_1071280, Tritim_EIv0.3_1105400, Tritim_EIv0.3_1105410, Tritim_EIv0.3_1105430, Tritim_EIv0.3_1132560, Tritim_EIv0.3_1172750, Tritim_EIv0.3_1188730, Tritim_EIv0.3_1191170, Tritim_EIv0.3_1232810, Tritim_EIv0.3_1240890, Tritim_EIv0.3_1243870, Tritim_EIv0.3_1341690, Tritim_EIv0.3_1350810, Tritim_EIv0.3_1354770, Tritim_EIv0.3_1362270, Tritim_EIv0.3_1455420, Tritim_EIv0.3_1464760, Tritim_EIv0.3_1468980, Tritim_EIv0.3_1594280, Tritim_EIv0.3_1602750, Tritim_EIv0.3_1607640